Phosphatidylglycerol biosynthesis in Aspergillus caelatus

Class: Phospholipid metabolism. Proteins placed by automatic annotation (unreviewed entries).

Sub-pathway: phosphatidylglycerol from CDP-diacylglycerol
Step 1 of 2: CDP-diacylglycerol--glycerol-3-phosphate 1-phosphatidyltransferase (EC 2.7.8.5). Genes: BDV27DRAFT_21233 (A0A5N7AHC3)
  a CDP-1,2-diacyl-sn-glycerol + sn-glycerol 3-phosphate = a 1,2-diacyl-sn-glycero-3-phospho-(1'-sn-glycero-3'-phosphate) + CMP + H(+) [RHEA:12593]
